NAD metabolism in Dyadobacter beijingensis DSM 21582
Subsystem of AGORA2 Dyadobacter beijingensis DSM 21582, a genome-scale metabolic model of Dyadobacter beijingensis DSM 21582, version 2.01. It holds 16 reactions and 16 genes.

reaction | equation | compartment | EC | gene rule | PMID
L-aspartate oxidase | L-aspartate + H2O + O2 → Hydrogen peroxide + Ammonium + Oxaloacetate | cytosol | 1.4.3.16 | g.29596.CDS.2350 | -
L-aspartate oxidase | L-aspartate + O2 → Hydrogen peroxide + H+ + Iminoaspartate | cytosol | 1.4.3.16 | g.29596.CDS.2350 | -
quinolinate synthase | Dihydroxyacetone phosphate + Iminoaspartate → 2 H2O + phosphate + quinolinate(2-) | cytosol | 4.1.99.- | 1121482.3.peg.2210 | -
Nicotinate-Nucleotide Diphosphorylase (Carboxylating) | 2 H+ + 5-Phospho-alpha-D-ribose 1-diphosphate + quinolinate(2-) → CO2 + Nicotinate D-ribonucleotide + Diphosphate | cytosol | 2.4.2.19 | 1121482.3.peg.6102 | -
Nicotinate-Nucleotide Adenylyltransferase | ATP + H+ + Nicotinate D-ribonucleotide → Deamino-NAD+ + Diphosphate | cytosol | 2.7.7.1, 2.7.7.18 | 1121482.3.peg.6155 | -
NAD synthase (nh3) | ATP + Deamino-NAD+ + Ammonium → AMP + H+ + NAD+ + Diphosphate | cytosol | 6.3.1.5, 6.3.5.1 | 1121482.3.peg.506 | -
NAD Synthase (Glutamine-Hydrolysing) | ATP + Deamino-NAD+ + L-glutamine + H2O → AMP + L-glutamate + H+ + NAD+ + Diphosphate | cytosol | 6.3.5.1 | g.29596.CDS.342 or g.29596.CDS.729 | -
Nicotinate-nucleotide dimethylbenzimidazole phosphoribosyltransferase | 5,6-Dimethylbenzimidazole + Nicotinate D-ribonucleotide → N1-(5-Phospho-alpha-D-ribosyl)-5,6-dimethylbenzimidazole + H+ + Nicotinate | cytosol | 2.4.2.21 | g.29596.CDS.5012 | -
NAPRTase | H+ + Nicotinate + 5-Phospho-alpha-D-ribose 1-diphosphate → Nicotinate D-ribonucleotide + Diphosphate | cytosol | 2.4.2.11 | g.29596.CDS.2811 | -
Nicotinate D-Ribonucleotide Phosphohydrolase | H2O + Nicotinate D-ribonucleotide → Nicotinate D-ribonucleoside + phosphate | cytosol | 3.1.3.-, 3.1.3.5 | g.29596.CDS.4627 or g.29596.CDS.4219 | -
L-aspartate oxidase | L-aspartate + FMN → Reduced FMN + H+ + Iminoaspartate | cytosol | 1.4.3.16 | 1121482.3.peg.2211 | -
NAD Kinase | ATP + NAD+ → ADP + H+ + NADP+ | cytosol | 2.7.1.23 | g.29596.CDS.6072 | -
NAD kinase (dTTP) | dTTP + NAD+ → dTDP + H+ + NADP+ | cytosol | 2.7.1.23 | g.29596.CDS.6072 | -
nicotinamide-nucleotide adenylyltransferase | ATP + H+ + NMN → NAD+ + Diphosphate | cytosol | 2.7.7.1, 2.7.7.18 | g.29596.CDS.6078 | -
NMN phosphatase | ADP + H+ + NMN → ATP + N-Ribosylnicotinamide | cytosol | 3.1.3.2 | g.29596.CDS.3125 | -
nicotinamidase | H2O + Nicotinamide → Nicotinate + Ammonium | cytosol | 3.5.1.19 | g.29596.CDS.6067 | -

Genes: g.29596.CDS.2350, 1121482.3.peg.2211, g.29596.CDS.6072, 1121482.3.peg.506, g.29596.CDS.342, g.29596.CDS.729, g.29596.CDS.2811, g.29596.CDS.6078, g.29596.CDS.3125, g.29596.CDS.6067, 1121482.3.peg.6155, g.29596.CDS.5012, 1121482.3.peg.6102, g.29596.CDS.4627, g.29596.CDS.4219, 1121482.3.peg.2210